Protein homeostasis > ubiquitin-proteasome system > membrane-associated protein degradation > ER-associated protein degradation (ERAD) > substrate processing > ubiquitin-binding adaptor (UFD3)
Beta vulgaris subsp. vulgaris, MapMan bin assignment (MapMan store resource 534)

Identifier: 19.2.4.2.3.2
Parent bin: Protein homeostasis > ubiquitin-proteasome system > membrane-associated protein degradation > ER-associated protein degradation (ERAD) > substrate processing

Genes assigned to this bin (1):
- bv9_217900_qxjj
